A KEGG organism pathway
Organism: Bacillus tequilensis (Prokaryotes > Bacteria > Bacilli > Bacillus)
Projected from a reference pathway through KEGG orthologs, so not all of it need apply to this organism.
Only part of this genome's gene assignments is listed here.

Reactions:
- L-Tyrosine <=> 3-(4-Hydroxyphenyl)pyruvate. L-Tyrosine + 2-Oxoglutarate <=> 3-(4-Hydroxyphenyl)pyruvate + L-Glutamate (R00734, EC 2.6.1.1, 2.6.1.9). Catalysed by aspartate aminotransferase: aspB (G4P54_11725); histidinol-phosphate aminotransferase: G4P54_11850; aspartate aminotransferase: G4P54_05095.
- L-Tyrosine => 3-(4-Hydroxyphenyl)pyruvate. L-Tyrosine + H2O + Oxygen <=> 3-(4-Hydroxyphenyl)pyruvate + Ammonia + Hydrogen peroxide (R00729, EC 1.4.3.2). Catalysed by L-amino-acid oxidase: G4P54_10790.
- Tyramine => 4-Hydroxyphenylacetaldehyde. Tyramine + H2O + Oxygen <=> 4-Hydroxyphenylacetaldehyde + Ammonia + Hydrogen peroxide (R02382, EC 1.4.3.4). Catalysed by monoamine oxidase: G4P54_10790.
- 4-Hydroxyphenylacetate => 3,4-Dihydroxyphenylacetate. 4-Hydroxyphenylacetate + Oxygen + NADH + H+ <=> 3,4-Dihydroxyphenylacetate + NAD+ + H2O (R02698, EC 1.14.14.9). Catalysed by 4-hydroxyphenylacetate 3-monooxygenase: hpaB (G4P54_10690).
- Succinate semialdehyde => Succinate. Succinate semialdehyde + NAD+ + H2O <=> Succinate + NADH + H+ (R00713, EC 1.2.1.16). Catalysed by succinate-semialdehyde dehydrogenase / glutarate-semialdehyde dehydrogenase: G4P54_02145.
- Succinate semialdehyde => Succinate. Succinate semialdehyde + NADP+ + H2O <=> Succinate + NADPH + H+ (R00714, EC 1.2.1.16, 1.2.1.79). Catalysed by succinate-semialdehyde dehydrogenase / glutarate-semialdehyde dehydrogenase: G4P54_02145.
- Dopamine => 3,4-Dihydroxyphenylacetaldehyde. Dopamine + H2O + Oxygen <=> 3,4-Dihydroxyphenylacetaldehyde + Ammonia + Hydrogen peroxide (R04300, EC 1.4.3.4). Catalysed by monoamine oxidase: G4P54_10790.
- 3-Methoxytyramine => 3-Methoxy-4-hydroxyphenylacetaldehyde. 3-Methoxytyramine + H2O + Oxygen <=> 3-Methoxy-4-hydroxyphenylacetaldehyde + Hydrogen peroxide + Ammonia (R04890, EC 1.4.3.4). Catalysed by monoamine oxidase: G4P54_10790.
- L-Noradrenaline => 3,4-Dihydroxymandelaldehyde. L-Noradrenaline + H2O + Oxygen <=> 3,4-Dihydroxymandelaldehyde + Ammonia + Hydrogen peroxide (R02532, EC 1.4.3.4). Catalysed by monoamine oxidase: G4P54_10790.
- L-Normetanephrine => 3-Methoxy-4-hydroxyphenylglycolaldehyde. L-Normetanephrine + H2O + Oxygen <=> 3-Methoxy-4-hydroxyphenylglycolaldehyde + Ammonia + Hydrogen peroxide (R04893, EC 1.4.3.4). Catalysed by monoamine oxidase: G4P54_10790.
- L-Adrenaline => 3,4-Dihydroxymandelaldehyde. L-Adrenaline + H2O + Oxygen <=> 3,4-Dihydroxymandelaldehyde + Methylamine + Hydrogen peroxide (R02919, EC 1.4.3.4). Catalysed by monoamine oxidase: G4P54_10790.
- L-Metanephrine => 3-Methoxy-4-hydroxyphenylglycolaldehyde. L-Metanephrine + H2O + Oxygen <=> 3-Methoxy-4-hydroxyphenylglycolaldehyde + Hydrogen peroxide + Methylamine (R04894, EC 1.4.3.4). Catalysed by monoamine oxidase: G4P54_10790.
- 3-Hydroxyphenylacetate => 3,4-Dihydroxyphenylacetate. 3-Hydroxyphenylacetate + Oxygen + NADH + H+ <=> 3,4-Dihydroxyphenylacetate + NAD+ + H2O (R03299, EC 1.14.14.9). Catalysed by 4-hydroxyphenylacetate 3-monooxygenase: hpaB.
- 3,4-Dihydroxyphenylethyleneglycol <=> 3,4-Dihydroxymandelaldehyde. 3,4-Dihydroxyphenylethyleneglycol + NAD+ <=> 3,4-Dihydroxymandelaldehyde + NADH + H+ (R04880, EC 1.1.1.1). Catalysed by S-(hydroxymethyl)glutathione dehydrogenase / alcohol dehydrogenase: G4P54_01890, G4P54_06330; alcohol dehydrogenase, propanol-preferring: adhP (G4P54_10795).

This pathway is Tyrosine metabolism - Bacillus tequilensis.
KEGG pathway bteq00350
Class: Metabolism > Amino acid metabolism
